Organism: Rattus norvegicus (translated from human by orthology)

Regulation collected from pathway and interaction resources:
- Bmp4 acts on [this gene product] [Cellinker, HPRD; PMID 24614542, 15039429]
- Amh (Anti-Muellerian hormone) acts on [this gene product] [Cellinker; PMID 24614542]
- Ctnnb1 induces transcription of [this gene product] [TFactS; PMID 17222801]
- E2f4 regulates transcription of [this gene product] [HTRIdb; PMID 17531812]
- Foxp3 regulates transcription of [this gene product] [HTRIdb; PMID 20554955]

Target: A6JGB0
Identifier: A6JGB0